Peptidoglycan biosynthesis in Paraburkholderia ginsengisoli

Class: Cell wall biogenesis. Proteins placed by automatic annotation (unreviewed entries).

Member: D-alanine--D-alanine ligase (EC 6.3.2.4). Genes: ddl (I6I06_14085, A0A7T4N1B4)
  2 D-alanine + ATP = D-alanyl-D-alanine + ADP + phosphate + H(+) [RHEA:11224]
Member: UDP-N-acetylmuramate dehydrogenase (EC 1.3.1.98). Genes: murB (I6I06_15370, A0A7T4T888)
  UDP-N-acetyl-alpha-D-muramate + NADP(+) = UDP-N-acetyl-3-O-(1-carboxyvinyl)-alpha-D-glucosamine + NADPH + H(+) [RHEA:12248]
Member: glutamate racemase (EC 5.1.1.3). Genes: murI (I6I06_06380, A0A7T4N5D3)
  L-glutamate = D-glutamate [RHEA:12813]
Member: UDP-N-acetylmuramoyl-L-alanine--D-glutamate ligase (EC 6.3.2.9). Genes: murD (I6I06_14065, A0A7T4T885)
  UDP-N-acetyl-alpha-D-muramoyl-L-alanine + D-glutamate + ATP = UDP-N-acetyl-alpha-D-muramoyl-L-alanyl-D-glutamate + ADP + phosphate + H(+) [RHEA:16429]
Member: UDP-N-acetylglucosamine 1-carboxyvinyltransferase (EC 2.5.1.7). Genes: murA (I6I06_13600, A0A7T4TAM7)
  phosphoenolpyruvate + UDP-N-acetyl-alpha-D-glucosamine = UDP-N-acetyl-3-O-(1-carboxyvinyl)-alpha-D-glucosamine + phosphate [RHEA:18681]
Member: UDP-N-acetylmuramate--L-alanine ligase (EC 6.3.2.8). Genes: murC (I6I06_14080, A0A7T4N1B1)
  UDP-N-acetyl-alpha-D-muramate + L-alanine + ATP = UDP-N-acetyl-alpha-D-muramoyl-L-alanine + ADP + phosphate + H(+) [RHEA:23372]
Member: UDP-N-acetylmuramoyl-L-alanyl-D-glutamate--2,6-diaminopimelate ligase (EC 6.3.2.13). Genes: murE (I6I06_14050, A0A7T4N1A2)
  UDP-N-acetyl-alpha-D-muramoyl-L-alanyl-D-glutamate + meso-2,6-diaminopimelate + ATP = UDP-N-acetyl-alpha-D-muramoyl-L-alanyl-gamma-D-glutamyl-meso-2,6-diaminopimelate + ADP + phosphate + H(+) [RHEA:23676]
Member: peptidoglycan glycosyltransferase (EC 2.4.99.28). Genes: rodA (I6I06_11080, A0A7T4N0A5), I6I06_13395 (A0A7T4N133), mtgA (I6I06_14340, A0A7T4N1B5), I6I06_03240 (A0A7T4N3E9), I6I06_25045 (A0A7T4N6D5), ftsW (I6I06_14070, A0A7T4T8F6), I6I06_04010 (A0A7T4T9D6)
  [GlcNAc-(1->4)-Mur2Ac(oyl-L-Ala-gamma-D-Glu-L-Lys-D-Ala-D-Ala)](n)-di-trans,octa-cis-undecaprenyl diphosphate + beta-D-GlcNAc-(1->4)-Mur2Ac(oyl-L-Ala-gamma-D-Glu-L-Lys-D-Ala-D-Ala)-di-trans,octa-cis-undecaprenyl diphosphate = [GlcNAc-(1->4)-Mur2Ac(oyl-L-Ala-gamma-D-Glu-L-Lys-D-Ala-D-Ala)](n+1)-di-trans,octa-cis-undecaprenyl diphosphate + di-trans,octa-cis-undecaprenyl diphosphate + H(+) [RHEA:23708]
Member: UDP-N-acetylmuramoyl-tripeptide--D-alanyl-D-alanine ligase (EC 6.3.2.10). Genes: murF (I6I06_14055, A0A7T4T820)
  D-alanyl-D-alanine + UDP-N-acetyl-alpha-D-muramoyl-L-alanyl-gamma-D-glutamyl-meso-2,6-diaminopimelate + ATP = UDP-N-acetyl-alpha-D-muramoyl-L-alanyl-gamma-D-glutamyl-meso-2,6-diaminopimeloyl-D-alanyl-D-alanine + ADP + phosphate + H(+) [RHEA:28374]
Member: phospho-N-acetylmuramoyl-pentapeptide-transferase (EC 2.7.8.13). Genes: mraY (I6I06_14060, A0A7T4T8H1)
  UDP-N-acetyl-alpha-D-muramoyl-L-alanyl-gamma-D-glutamyl-meso-2,6-diaminopimeloyl-D-alanyl-D-alanine + di-trans,octa-cis-undecaprenyl phosphate = di-trans,octa-cis-undecaprenyl diphospho-N-acetyl-alpha-D-muramoyl-L-alanyl-D-glutamyl-meso-2,6-diaminopimeloyl-D-alanyl-D-alanine + UMP [RHEA:28386]
Member: undecaprenyldiphospho-muramoylpentapeptide beta-N-acetylglucosaminyltransferase (EC 2.4.1.227). Genes: murG (I6I06_14075, A0A7T4N1A0)
  di-trans,octa-cis-undecaprenyl diphospho-N-acetyl-alpha-D-muramoyl-L-alanyl-D-glutamyl-meso-2,6-diaminopimeloyl-D-alanyl-D-alanine + UDP-N-acetyl-alpha-D-glucosamine = di-trans,octa-cis-undecaprenyl diphospho-[N-acetyl-alpha-D-glucosaminyl-(1->4)]-N-acetyl-alpha-D-muramoyl-L-alanyl-D-glutamyl-meso-2,6-diaminopimeloyl-D-alanyl-D-alanine + UDP + H(+) [RHEA:31227]
Other members. Genes: I6I06_10195 (A0A7T4MZX8), mrdA (I6I06_11075, A0A7T4N0B0), ftsI (I6I06_14045, A0A7T4T810), murJ (I6I06_15395, A0A7T4T8Q3), ftsI (I6I06_19260, A0A7T4TBL5)
